Organism: Paracoccus subflavus. Proteins placed by automatic annotation (unreviewed entries).

Sub-pathway: sn-glycerol 3-phosphate from glycerol
Step 1 of 1: glycerol kinase (EC 2.7.1.30). Genes: glpK (EYE42_09010, A0A4Q9G2E4)
  glycerol + ATP = sn-glycerol 3-phosphate + ADP + H(+) [RHEA:21644]

Pathway: glycerol degradation via glycerol kinase pathway (polyol metabolism) in Paracoccus subflavus.
